Exchange and demand reactions in Ottowia thiooxydans DSM 14619
Subsystem of EMBL GEMs Ottowia thiooxydans DSM 14619, a genome-scale metabolic model of Ottowia thiooxydans DSM 14619. It holds 161 reactions.

Boundary reactions, extracellular space, both ways: D-Glucose; H2O; H+; 2-Phosphoglycolate; D-Glycerate 2-phosphate; 3,4-Dihydroxybenzoate; 3,4-Dihydroxy-trans-cinnamate; L-Leucine; 3 Hydroxyphenylacetic acid; 3-Methylbutanoic acid; L-alanine-D-glutamate-meso-2,6-diaminoheptanedioate; 3-Phospho-D-glycerate; 4-Hydroxybenzoate; L-Alanine; Chloride; L-Arabinose; Alpha-L-Arabinan (3 subunits); Acetaldehyde; Acetate; N-Acetylneuraminate; Cis-Aconitate; Phosphate; R Acetoin; Ammonium; Acetamide; 2-Oxoglutarate; L-Asparagine; Glycine; L-Threonine; L-Arginine; Cys-Gly; D Arabinose; Fe3+; L-Lysine; Ornithine; L-Aspartate; Arsenite; Arsenate; Potassium; L-Proline; Cellobiose; Methanol; Butanesulfonate; Butyrate (n-C4:0); Benzoate; Calcium; 1,5-Diaminopentane; Choline sulfate; Citrate; Magnesium; Mn2+; Co2+; Zinc; Succinate; Formate; Cold adapted KDO(2)-lipid (A); CO2; Coniferol; L-Carnitine; Crotonobetaine; Cu2+; Cu+; Cyanate; O2; L-Glutamate; Diacetyl; Decanoate (n-C10:0); D-Lactate; Deoxyribose; D-Galacturonate; Ethanolamine; Ethanesulfonate; Ethanol; H2; Fe2+; Enterochelin; Formamide; Folate; D-Fructose; Sn-Glycero-3-phosphocholine; Sn-Glycero-3-phosphoethanolamine; Sn-Glycero-3-phospho-1-inositol; Glycerophosphoserine; D-Galactose; D Galactarate; D-Galactarate; Reduced glutathione; D-Gluconate; D-Glucarate; D-Glucuronate; Glycerol 3-phosphate; Glycine betaine; Glycerol 2-phosphate; Glycerol; 4-Amino-4-deoxy-L-arabinose modified core oligosaccharide lipid A (G. metallireducens, variant 1); Oxidized glutathione; Hydrogen peroxide; Guanine; Hydrogen sulfide; 3-hydroxycinnamic acid; Hexanesulfonate; L-Histidine; 4-Hydroxyphenylacetate; 3-(3-hydroxy-phenyl)propionate; Hypoxanthine; Taurine; Isobutyrate; Isocitrate; L-Isoleucine; Myo-Inositol; Isethionic acid; KDO(2)-lipid IV(A); Alpha L Arabinan; Lactose; KDO(2)-lipid (A); L-Lactate; D-Malate; D-Mannose 6-phosphate; Melibiose; L-Methionine; Molybdate; Methanesulfonate; Nitrous oxide; Nitrite; Nitrate; Nitric oxide; Oxaloacetate; Undecaprenyl diphosphate galactose-rhamnose-mannose-abequose-acetyl; Octanoate (n-C8:0); Phenylacetic acid; Phthiocerol dimycocerosate A (Mtb); (R)-Pantothenate; Propionate (n-C3:0); L-Prolinylglycine; Putrescine; P-methyltoluene; Pyridoxine; Pyruvate; Sulfate; L-Valine; Raffinose; Spermidine; D-Ribose; Salmochelin-S4; Shikimate; Sulfite; Sulfur; Sulfoacetate; Trans 4 Hydroxycinnamate; Tetrathionate.
Boundary reactions, extracellular space, both ways: Toluene; Trehalose; Thiosulfate; Uracil; D-Xylose.
Boundary reactions, cytosol, leaves the system: 2-Octaprenyl-6-hydroxyphenol; 4-Hydroxy-benzyl alcohol; 5'-deoxyribose; Bis-molybdopterin guanine dinucleotide; Heme O; Lipoate (protein bound).